Target: WDR26
Organism: Homo sapiens
Evidence: text mining, prediction, high-throughput screens or automatic expansion of pathway diagrams; not curated as such by hand
Identifier: Q9H7D7
Protein name: WD repeat-containing protein 26

Text-mined or predicted regulation:
Transcription factors without a cited paper, each regulates transcription of WDR26: ETS1 [JASPAR, PAZAR, DoRothEA confidence C]; FOS, FOXA1, STAT1, VDR [PAZAR, DoRothEA confidence D]; GLYR1, HES1, ZFX [ReMap, DoRothEA confidence D]; ZNF263 [HOCOMOCO, JASPAR, PAZAR, DoRothEA confidence C]